Organism: Massilia forsythiae. Proteins placed by automatic annotation (unreviewed entries).

Member: glycerol-3-phosphate dehydrogenase [NAD(P)(+)] (EC 1.1.1.94); glycerol-3-phosphate dehydrogenase (NAD(+)) (EC 1.1.1.8). Genes: gpsA (HH212_07055, A0A7Z2VVS7)
  sn-glycerol 3-phosphate + NAD(+) = dihydroxyacetone phosphate + NADH + H(+) [RHEA:11092]
  sn-glycerol 3-phosphate + NADP(+) = dihydroxyacetone phosphate + NADPH + H(+) [RHEA:11096]

Pathway: glycerophospholipid metabolism (membrane lipid metabolism) in Massilia forsythiae.
